L-leucine biosynthesis in Pseudomonas japonica

Class: Amino-acid biosynthesis. Proteins placed by automatic annotation (unreviewed entries).

Sub-pathway: L-leucine from 3-methyl-2-oxobutanoate
Step 1 of 4: 2-isopropylmalate synthase (EC 2.3.3.13). Genes: leuA (SAMN05444352_14020, A0A239LRA3)
  3-methyl-2-oxobutanoate + acetyl-CoA + H2O = (2S)-2-isopropylmalate + CoA + H(+) [RHEA:21524]
Step 2 of 4: 3-isopropylmalate dehydratase (EC 4.2.1.33). Genes: leuD (SAMN05444352_112119, A0A239GDJ0), leuC (SAMN05444352_112118, A0A239GDZ3)
  (2R,3S)-3-isopropylmalate = (2S)-2-isopropylmalate [RHEA:32287]
Step 3 of 4: 3-isopropylmalate dehydrogenase (EC 1.1.1.85). Genes: leuB (SAMN05444352_112121, A0A239GE60)
  (2R,3S)-3-isopropylmalate + NAD(+) = 4-methyl-2-oxopentanoate + CO2 + NADH [RHEA:32271]
Step 4 of 4: branched-chain-amino-acid transaminase (EC 2.6.1.42). Genes: SAMN05444352_11664 (A0A239HR68)
  L-valine + 2-oxoglutarate = 3-methyl-2-oxobutanoate + L-glutamate [RHEA:24813]
  L-leucine + 2-oxoglutarate = 4-methyl-2-oxopentanoate + L-glutamate [RHEA:18321]
  L-isoleucine + 2-oxoglutarate = (S)-3-methyl-2-oxopentanoate + L-glutamate [RHEA:24801]
